# Rsph9
Organism: Mus musculus (translated from human by orthology)
Identifier: Q9D9V4
Protein name: Radial spoke head protein 9 homolog

Regulation collected from pathway and interaction resources:
1. Hif1a (Hypoxia-inducible factor 1-alpha) regulates transcription of Rsph9 [HTRIdb; PMID 19828020]